Protein lipoylation via endogenous pathway in Cellulophaga fucicola

Class: Protein modification. Proteins placed by automatic annotation (unreviewed entries).

Sub-pathway: protein N(6)-(lipoyl)lysine from octanoyl-[acyl-carrier-protein]
Step 1 of 2: lipoyl(octanoyl) transferase (EC 2.3.1.181). Genes: lipB (SAMN05660313_03089, A0A1K1QXT4)
  octanoyl-[ACP] + L-lysyl-[protein] = N(6)-octanoyl-L-lysyl-[protein] + holo-[ACP] + H(+) [RHEA:17665]
Step 2 of 2: lipoyl synthase (EC 2.8.1.8). Genes: lipA (SAMN05660313_01116, A0A1K1N295)
  [[Fe-S] cluster scaffold protein carrying a second [4Fe-4S](2+) cluster] + N(6)-octanoyl-L-lysyl-[protein] + 2 oxidized [2Fe-2S]-[ferredoxin] + 2 S-adenosyl-L-methionine + 4 H(+) = [[Fe-S] cluster scaffold protein] + N(6)-[(R)-dihydrolipoyl]-L-lysyl-[protein] + 4 Fe(3+) + 2 hydrogen sulfide + 2 5'-deoxyadenosine + 2 L-methionine + 2 reduced [2Fe-2S]-[ferredoxin] [RHEA:16585]
